(R)-pantothenate biosynthesis in Flavobacterium amnicola

Class: Cofactor biosynthesis. Proteins placed by automatic annotation (unreviewed entries).

Sub-pathway: (R)-pantoate from 3-methyl-2-oxobutanoate
Step 1 of 2: 3-methyl-2-oxobutanoate hydroxymethyltransferase (EC 2.1.2.11). Genes: panB (EQG63_10865, A0A4Q1K0P2)
  (6R)-5,10-methylene-5,6,7,8-tetrahydrofolate + 3-methyl-2-oxobutanoate + H2O = 2-dehydropantoate + (6S)-5,6,7,8-tetrahydrofolate [RHEA:11824]

Sub-pathway: beta-alanine from L-aspartate
Step 1 of 1: aspartate 1-decarboxylase (EC 4.1.1.11). Genes: panD (EQG63_03890, A0A4V1N2B0)
  L-aspartate + H(+) = beta-alanine + CO2 [RHEA:19497]

Sub-pathway: (R)-pantothenate from (R)-pantoate and beta-alanine
Step 1 of 1: pantoate--beta-alanine ligase (AMP-forming) (EC 6.3.2.1). Genes: panC (EQG63_03895, A0A4Q1K660)
  (R)-pantoate + beta-alanine + ATP = (R)-pantothenate + AMP + diphosphate + H(+) [RHEA:10912]
